Organism: Pluralibacter gergoviae. Proteins placed by automatic annotation (unreviewed entries).

Member: aldose 1-epimerase (EC 5.1.3.3). Genes: galM (ABW06_13910, A0A0J5MC97)
  alpha-D-glucose = beta-D-glucose [RHEA:10264]

Pathway: hexose metabolism (carbohydrate metabolism) in Pluralibacter gergoviae.
